Organism: Elsinoe ampelina. Proteins placed by automatic annotation (unreviewed entries).

Member: tRNA 4-demethylwyosine synthase (AdoMet-dependent) (EC 4.1.3.44). Genes: BDZ85DRAFT_319575 (A0A6A6G9D2)
  N(1)-methylguanosine(37) in tRNA(Phe) + pyruvate + S-adenosyl-L-methionine = 4-demethylwyosine(37) in tRNA(Phe) + 5'-deoxyadenosine + L-methionine + CO2 + H2O [RHEA:36347]
Member: tRNA(Phe) [7-(3-amino-3-carboxypropyl)wyosine(37)-O]-methyltransferase (EC 2.1.1.290); tRNA(Phe) {7-[3-amino-3-(methoxycarbonyl)propyl]wyosine(37)-N}-methoxycarbonyltransferase (EC 2.3.1.231). Genes: BDZ85DRAFT_56886 (A0A6A6GNC6)
  7-[(3S)-3-amino-3-carboxypropyl]wyosine(37) in tRNA(Phe) + S-adenosyl-L-methionine = 7-[(3S)-(3-amino-3-methoxycarbonyl)propyl]wyosine(37) in tRNA(Phe) + S-adenosyl-L-homocysteine [RHEA:36903]
  7-[(3S)-(3-amino-3-methoxycarbonyl)propyl]wyosine(37) in tRNA(Phe) + S-adenosyl-L-methionine + CO2 = wybutosine(37) in tRNA(Phe) + S-adenosyl-L-homocysteine + 2 H(+) [RHEA:37119]

Pathway: wybutosine-tRNA(Phe) biosynthesis (trna modification) in Elsinoe ampelina.
